Organism: Acidithiobacillus ferrooxidans. Proteins placed by automatic annotation (unreviewed entries).

Member: 3-deoxy-8-phosphooctulonate synthase (EC 2.5.1.55). Genes: kdsA (A4H96_06510, A0A179BIR9), kdsA (DN052_02740, A0A2W1KJL6)
  D-arabinose 5-phosphate + phosphoenolpyruvate + H2O = 3-deoxy-alpha-D-manno-2-octulosonate-8-phosphate + phosphate [RHEA:14053]

Pathway: lipopolysaccharide biosynthesis (bacterial outer membrane biogenesis) in Acidithiobacillus ferrooxidans.
